Organism: Marchantia polymorpha
Source: MapMan bin assignment (PLAZA 5.0)

Genes assigned to this bin (1):
- Mapoly0026s0084

MapMan bin: Protein biosynthesis > ribosome biogenesis > rRNA biosynthesis > post-transcriptional rRNA modification > methylation > C/D small nucleolar ribonucleoprotein (snoRNP) rRNA methylation complex > methyltransferase component Nop1/fibrillarin
Identifier: 17.1.1.2.1.5.1
Parent bin: Protein biosynthesis > ribosome biogenesis > rRNA biosynthesis > post-transcriptional rRNA modification > methylation > C/D small nucleolar ribonucleoprotein (snoRNP) rRNA methylation complex
